superpathway of geranylgeranyldiphosphate biosynthesis I (via mevalonate)

Organism: Volvox carteri
Source: VcarteriCyc enzyme list, placed on PMN pathways by enzyme name (computationally predicted pathway/genome database)

Identifier: PWY-5910
Synonyms: GGPP biosynthesis
Pathway class: Diterpenoid Biosynthesis; Geranylgeranyl Diphosphate Biosynthesis
Sub-pathways: geranylgeranyl diphosphate biosynthesis; trans, trans-farnesyl diphosphate biosynthesis; mevalonate pathway I
Linked pathways: geranylgeranyl diphosphate -> geranylgeranyl diphosphate + a protein that ends with a CaaL sequence => a geranylgeranylated protein that ends with a CaaL sequence + diphosphate -> geranylgeranyl diphosphate + a protein that ends with a CaaL sequence => a geranylgeranylated protein that ends with a CaaL sequence + diphosphate
Evidence in the reference record: computational

Summary (from the reference record of this pathway):
Geranylgeranyl diphosphate (also known as geranylgeranyl pyrophosphate, or GGPP) is a crucial compound involved in the biosynthesis of a number of classes of metabolites and geranylgeranyl diphosphate is also used in posttranslational modifications of proteins (geranylgeranylation) which is important for membrane adhesion as well as the function of some proteins [PMID 11500541, 16183844]. In Arabidopsis, GGPP can be made in the cytosol, via mevalonate (depicted in this pathway), or in the plastid, via MEP, (shown in superpathway of geranylgeranyl diphosphate biosynthesis II (via MEP)). The GGPP made in these different locations has different fates. In plants, cytosolic GGPP is mainly used in the geranylgeranylation of proteins [PMID 12427975]. The GGPP synthesized in the plastids is an intermediate in the biosynthesis of essentail compounds such as chlorophylls, carotenoids, tocopherols, plastoquinones, and gibberellins [PMID 12427975], as well as a variety of secondary metabolites. GGPP may be synthesized from (2E,6E)-farnesyl diphosphate either by dedicated enzymes, such as the farnesyltranstransferase of Saccharomyces cerevisiae S288C, or by the action of polyprenyl transferases such as the solanesyl diphosphate synthase from Rhodobacter capsulatus or octaprenyl diphosphate synthase from Escherichia coli K12. It should be noted that the building blocks for (2E,6E)-farnesyl diphosphate are synthesized in different organisms by different pathways. While most eukaryotes and some bacteria use the mevalonate pathway I, most bacteria, as well as green algae utilize the methylerythritol phosphate pathway I (as described in the two superpathways superpathway of geranylgeranyldiphosphate biosynthesis I (via mevalonate) and superpathway of geranylgeranyl diphosphate biosynthesis II (via MEP)).

Reactions in order:
[trans, trans-farnesyl diphosphate biosynthesis]
1. prenyl diphosphate <=> 3-methylbut-3-en-1-yl diphosphate (EC 5.3.3.2; IPPISOM-RXN)
   enzyme: isopentenyl-diphosphate Delta-isomerase, encoded by Vocar.0042s0071, Vocar.0020s0037, Vocar.0014s0248
2. prenyl diphosphate + 3-methylbut-3-en-1-yl diphosphate => geranyl diphosphate + diphosphate (EC 2.5.1.1; GPPSYN-RXN)
   enzyme: geranyl diphosphate synthase, encoded by Vocar.0016s0186
3. geranyl diphosphate + 3-methylbut-3-en-1-yl diphosphate => (2E,6E)-farnesyl diphosphate + diphosphate (EC 2.5.1.10; FPPSYN-RXN)
   enzyme: farnesyl diphosphate synthase, encoded by Vocar.0047s0047
   follows step 1
[geranylgeranyl diphosphate biosynthesis]
4. (2E,6E)-farnesyl diphosphate + 3-methylbut-3-en-1-yl diphosphate => geranylgeranyl diphosphate + diphosphate (EC 2.5.1.29; FARNESYLTRANSTRANSFERASE-RXN)
   enzyme: geranylgeranyl diphosphate synthase, encoded by Vocar.0031s0109, Vocar.0028s0096
[mevalonate pathway I]
5. 2 acetyl-CoA <=> acetoacetyl-CoA + coenzyme A (EC 2.3.1.16, 2.3.1.9; ACETYL-COA-ACETYLTRANSFER-RXN)
   enzyme: acetyl-CoA acetyltransferase, encoded by Vocar.0001s1686, Vocar.0568s0001, Vocar.0001s1680, Vocar.0001s1681, Vocar.0001s1678, Vocar.0001s1688, Vocar.0001s1698
6. acetoacetyl-CoA + H2O + acetyl-CoA => H+ + coenzyme A + (S)-3-hydroxy-3-methylglutaryl-CoA (EC 2.3.3.10; HYDROXYMETHYLGLUTARYL-COA-SYNTHASE-RXN)
   enzyme: hydroxymethyl glutaryl-CoA synthase, encoded by Vocar.0018s0075
7. 2 H+ + 2 NADPH + (S)-3-hydroxy-3-methylglutaryl-CoA <=> 2 NADP+ + coenzyme A + (R)-mevalonate (EC 1.1.1.34; 1.1.1.34-RXN)
   no enzyme is linked to this step in the database
8. (R)-mevalonate + ATP <=> H+ + (R)-5-phosphomevalonate + ADP (EC 2.7.1.36; MEVALONATE-KINASE-RXN)
   no enzyme is linked to this step in the database
9. (R)-5-phosphomevalonate + ATP <=> (R)-mevalonate diphosphate + ADP (EC 2.7.4.2; PHOSPHOMEVALONATE-KINASE-RXN)
   no enzyme is linked to this step in the database
10. (R)-mevalonate diphosphate + ATP => phosphate + CO2 + 3-methylbut-3-en-1-yl diphosphate + ADP (EC 4.1.1.33; DIPHOSPHOMEVALONTE-DECARBOXYLASE-RXN)
   no enzyme is linked to this step in the database

Genes (15): Vocar.0042s0071, Vocar.0020s0037, Vocar.0014s0248, Vocar.0016s0186, Vocar.0047s0047, Vocar.0031s0109, Vocar.0028s0096, Vocar.0001s1686, Vocar.0568s0001, Vocar.0001s1680, Vocar.0001s1681, Vocar.0001s1678, Vocar.0001s1688, Vocar.0001s1698, Vocar.0018s0075
